Efhc2
Organism: Mus musculus (translated from human by orthology)
Identifier: Q9D485
Protein name: EF-hand domain-containing family member C2

Regulation collected from pathway and interaction resources:
1. Binding partners, no direction known: Arhgef5 [HuRI, IntAct; PMID 25416956, 32296183]; Cacnb4 [HINT, HuRI, IntAct; PMID 25910212, 32296183]; Ccdc120 [HuRI, IntAct; PMID 25416956, 29892012]; Cchcr1 [HuRI, IntAct; PMID 25416956, 32296183]; Cope [HuRI, IntAct; PMID 25416956, 32296183]; Edc3 [HuRI, IntAct; PMID 25416956, 29892012, 32296183]; Efhc1 [HINT, HuRI, IntAct; PMID 25910212, 36191189, 32296183]; Mapk9 [HuRI, IntAct; PMID 25416956, 31515488, 32296183]; Ncdn [HuRI, IntAct; PMID 25416956, 32296183]; Pbld1 [HuRI, IntAct; PMID 25416956, 31515488, 32296183]; Plod3 [HINT, HuRI, IntAct; PMID 25910212, 25416956, 29892012, 31515488, 32296183]; Ptk6 [HuRI, IntAct; PMID 25416956, 31515488, 32296183]; Spg21 [HuRI, IntAct; PMID 25416956, 32296183]; Tssk3 [HuRI, IntAct; PMID 25416956, 32296183]